Pathway: Two-component system - Pseudomonas umsongensis
KEGG pathway pum02020
Organism: Pseudomonas umsongensis (Prokaryotes > Bacteria > other Gammaproteobacteria > Pseudomonas)
The steps and any description are KEGG's general ones. This genome's genes are matched to them by orthology.
Only part of this genome's gene assignments is listed here.
Class: Environmental Information Processing > Signal transduction

## Interactions and regulation (reference wiring, genes placed by orthology)
  Key: -> activation, -| inhibition, => induced expression, =| repressed expression, --- binding, -+- dissociation, ..> indirect effect, -/- lost interaction, ... state change.
  Orthophosphate is linked to phoR (relation type not given)
  phoR -> phoB (phosphorylation)
  Magnesium cation is linked to HGP31_24500 [phoQ] (relation type not given)
  Polymyxin B is linked to HGP31_24500 [phoQ] (relation type not given)
  Potassium cation is linked to HGP31_01595 [envZ] (relation type not given)
  HGP31_01595 [envZ] -> ompR (phosphorylation)
  csrA => HGP31_24270 [barA]
  Copper is linked to HGP31_09540 [cusS]/HGP31_15165 [cusS]/HGP31_26020 [cusS] (relation type not given)
  L-Noradrenaline/L-Adrenaline -> HGP31_13640 [qseC]/HGP31_22435 [qseC]
  Potassium cation -> HGP31_23115 [kdpD]
  Zinc cation/Lead is linked to HGP31_13645 [zraS] (relation type not given)
  Nitrogen is linked to glnL (relation type not given)
  glnL -> ntrC (phosphorylation)
  ntrC => glnA group (glnA, glnT, HGP31_13260 [glnA], HGP31_13410 [glnA], HGP31_15945 [glnA], HGP31_17545 [glnA], HGP31_17745 [glnA], HGP31_24595 [glnA], HGP31_29800 [glnA], HGP31_29810 [glnA])
  Succinate/(S)-Malate/L-Aspartate is linked to HGP31_01705 [dctB]/HGP31_25140 [dctB] (relation type not given)
  L-Noradrenaline/L-Adrenaline is linked to HGP31_13640 [qseC]/HGP31_22435 [qseC] (relation type not given)
  the complex of HGP31_29300 [pilJ] + HGP31_29305 [pilI] -> HGP31_29315 [pilG]; HGP31_29310 [pilH] (phosphorylation)
  the complex of HGP31_08325 [cheA] + HGP31_06330 [mcp] group (HGP31_06330 [mcp], HGP31_09590 [mcp], HGP31_24120 [mcp], HGP31_26490 [mcp]) + HGP31_08355 [cheW] -> HGP31_08330 [cheB] group (HGP31_08330 [cheB], HGP31_16200 [cheB], HGP31_16835 [cheBR], HGP31_16910 [cheBR]) (phosphorylation)
  HGP31_08330 [cheB] group -| HGP31_06330 [mcp] group (demethylation)
  HGP31_16205 [cheR] group (HGP31_16205 [cheR], HGP31_24560 [cheR], HGP31_16835 [cheBR], HGP31_16910 [cheBR]) -> HGP31_06330 [mcp] group (methylation)
  HGP31_05700 [wspB] -> HGP31_05725 [wspR]; HGP31_05720 [wspF] (phosphorylation)
  HGP31_05725 [wspR] is linked to 3',5'-Cyclic diGMP (relation type not given)
  Fe-enterobactin is linked to HGP31_24260 [pfeS] (relation type not given)
  L-Glutamate is linked to HGP31_25505 [aauS] (relation type not given)
  HGP31_08195 [flrB] -> HGP31_08200 [flrC] (phosphorylation)

## Genes
  HGP31_04975: nucleotide sugar dehydrogenase [K00066; EC 1.1.1.132]
  ccoN (HGP31_09275): cytochrome-c oxidase, cbb3-type subunit I [K00404; EC 7.1.1.9]
  ccoN (HGP31_09295): cytochrome-c oxidase, cbb3-type subunit I [K00404; EC 7.1.1.9]
  ccoN (HGP31_14650): cytochrome-c oxidase, cbb3-type subunit I [K00404; EC 7.1.1.9]
  ccoO (HGP31_09270): cytochrome c oxidase cbb3-type subunit II [K00405]
  ccoO (HGP31_09290): cytochrome c oxidase cbb3-type subunit II [K00405]
  ccoP (HGP31_09260): cytochrome c oxidase cbb3-type subunit III [K00406]
  ccoP (HGP31_09280): cytochrome c oxidase cbb3-type subunit III [K00406]
  petA (HGP31_26170): ubiquinol-cytochrome c reductase iron-sulfur subunit [K00411; EC 7.1.1.8]
  HGP31_27185: cytochrome ubiquinol oxidase subunit I [K00425; EC 7.1.1.7]
  cydB (HGP31_27180): cytochrome d ubiquinol oxidase subunit II [K00426; EC 7.1.1.7]
  HGP31_16205: protein-glutamate O-methyltransferase CheR [K00575; EC 2.1.1.80]
  HGP31_24560: protein-glutamate O-methyltransferase CheR [K00575; EC 2.1.1.80]
  HGP31_03530: acetyl-CoA C-acetyltransferase [K00626; EC 2.3.1.9]
  HGP31_12675: acetyl-CoA C-acetyltransferase [K00626; EC 2.3.1.9]
  HGP31_16035: acetyl-CoA C-acyltransferase [K00626; EC 2.3.1.9]
  HGP31_19370: acetyl-CoA C-acyltransferase [K00626; EC 2.3.1.9]
  HGP31_20640: acetyl-CoA C-acyltransferase [K00626; EC 2.3.1.9]
  HGP31_20660: acetyl-CoA C-acetyltransferase [K00626; EC 2.3.1.9]
  HGP31_22000: acetyl-CoA C-acyltransferase family protein [K00626; EC 2.3.1.9]
  HGP31_22980: acetyl-CoA C-acetyltransferase [K00626; EC 2.3.1.9]
  HGP31_23030: acetyl-CoA C-acetyltransferase [K00626; EC 2.3.1.9]
  HGP31_05920: [protein-PII] uridylyltransferase [K00990; EC 2.7.7.59]
  HGP31_02565: alkaline phosphatase family protein [K01113; EC 3.1.3.1]
  HGP31_09740: beta-lactamase [K01467; EC 3.5.2.6]
  kdpF (HGP31_23140): potassium-transporting ATPase KdpF subunit [K01545]
  kdpA (HGP31_23135): potassium-transporting ATPase potassium-binding subunit [K01546]
  kdpB (HGP31_23130): potassium-transporting ATPase subunit KdpB [K01547; EC 7.2.2.6]
  kdpC (HGP31_23125): potassium-transporting ATPase KdpC subunit [K01548]
  glnA (HGP31_01990): type I glutamate--ammonia ligase [K01915; EC 6.3.1.2]
  HGP31_13260: glutamine synthetase [K01915; EC 6.3.1.2]
  HGP31_13410: glutamine synthetase [K01915; EC 6.3.1.2]
  HGP31_15945: glutamine synthetase [K01915; EC 6.3.1.2]
  HGP31_17545: glutamine synthetase [K01915; EC 6.3.1.2]
  HGP31_17745: glutamine synthetase [K01915; EC 6.3.1.2]
  glnT (HGP31_18515): type III glutamate--ammonia ligase [K01915; EC 6.3.1.2]
  HGP31_24595: glutamine synthetase [K01915; EC 6.3.1.2]
  HGP31_29800: glutamine synthetase [K01915; EC 6.3.1.2]
  HGP31_29810: glutamine synthetase [K01915; EC 6.3.1.2]
  HGP31_00940: heme A synthase [K02259; EC 1.17.99.9]
  cpaB (HGP31_03505): Flp pilus assembly protein CpaB [K02279]
  HGP31_03500: type II and III secretion system protein family protein [K02280]
  HGP31_03495: pilus assembly protein [K02282]
  HGP31_03490: CpaF family protein [K02283; EC 7.4.2.8]
  dnaA (HGP31_00615): chromosomal replication initiator protein [K02313]
  flgM (HGP31_24575): negative regulator of flagellin synthesis FlgM [K02398]
  HGP31_08335: flagellar motor protein [K02556]
  HGP31_26750: pilin [K02650]
  HGP31_03510: Flp family type IVb pilin [K02651]
  HGP31_29315: response regulator [K02657]
  HGP31_29310: response regulator [K02658]
  HGP31_29305: chemotaxis protein CheW [K02659]
  HGP31_29300: chemotaxis protein [K02660]
  HGP31_26905: PAS domain-containing sensor histidine kinase [K02668; EC 2.7.13.3]
  HGP31_06330: PAS domain S-box protein [K03406]
  HGP31_09590: methyl-accepting chemotaxis protein [K03406]
  HGP31_24120: HAMP domain-containing protein [K03406]
  HGP31_26490: PAS domain S-box protein [K03406]
  HGP31_08325: chemotaxis protein CheA [K03407; EC 2.7.13.3]
  HGP31_08355: chemotaxis protein CheW [K03408]
  HGP31_08330: chemotaxis response regulator protein-glutamate methylesterase [K03412; EC 3.1.1.61, 3.5.1.44]
  HGP31_16200: chemotaxis protein CheB [K03412; EC 3.1.1.61, 3.5.1.44]
  csrA (HGP31_11080): carbon storage regulator [K03563]
  csrA (HGP31_23685): carbon storage regulator [K03563]
  csrA (HGP31_24670): carbon storage regulator [K03563]
  HGP31_07375: DegQ family serine endoprotease [K04771; EC 3.4.21.107]
  HGP31_11100: asparaginase [K05597; EC 3.5.1.38]
  HGP31_29290: chemotaxis protein CheW [K06598]
  uraH (HGP31_15150): hydroxyisourate hydrolase [K07127; EC 3.5.2.17]
  uraH (HGP31_21215): hydroxyisourate hydrolase [K07127; EC 3.5.2.17]
  msrP (HGP31_26595): methionine sulfoxide reductase catalytic subunit [K07147; EC 1.8.-.-]
  fecR (HGP31_20605): fec operon regulator FecR [K07165]
  HGP31_13820: molecular chaperone [K07346]
  HGP31_13815: fimbrial biogenesis outer membrane usher protein [K07347]
  phoR (HGP31_00265): phosphate regulon sensor histidine kinase PhoR [K07636; EC 2.7.13.3]
  HGP31_24500: HAMP domain-containing protein [K07637; EC 2.7.13.3]
  HGP31_01595: HAMP domain-containing protein [K07638; EC 2.7.13.3]
  HGP31_24525: HAMP domain-containing protein [K07639; EC 2.7.13.3]
  HGP31_09540: heavy metal sensor histidine kinase [K07644; EC 2.7.13.3]
  HGP31_15165: heavy metal sensor histidine kinase [K07644; EC 2.7.13.3]
  HGP31_26020: heavy metal sensor histidine kinase [K07644; EC 2.7.13.3]
  HGP31_13640: HAMP domain-containing protein [K07645; EC 2.7.13.3]
  HGP31_22435: two-component sensor histidine kinase [K07645; EC 2.7.13.3]
  HGP31_23115: sensor histidine kinase KdpD [K07646; EC 2.7.13.3]
  HGP31_07280: HAMP domain-containing protein [K07649; EC 2.7.13.3]
  phoB (HGP31_00260): two-component system, OmpR family, phosphate regulon response regulator PhoB [K07657]
  ompR (HGP31_01590): two-component system, OmpR family, phosphate regulon response regulator OmpR [K07659]
  HGP31_20550: HAMP domain-containing sensor histidine kinase [K07675; EC 2.7.13.3]
  HGP31_24270: response regulator [K07678; EC 2.7.13.3]
  HGP31_11895: transporter substrate-binding domain-containing protein [K07679; EC 2.7.13.3]
  HGP31_22060: transporter substrate-binding domain-containing protein [K07679; EC 2.7.13.3]
  HGP31_23380: transporter substrate-binding domain-containing protein [K07679; EC 2.7.13.3]
  glnL (HGP31_01975): nitrogen regulation protein NR(II) [K07708; EC 2.7.13.3]
  HGP31_13645: HAMP domain-containing histidine kinase [K07709; EC 2.7.13.3]
  ntrC (HGP31_01970): two-component system, NtrC family, nitrogen regulation response regulator GlnG [K07712]
  HGP31_20045: M15 family metallopeptidase [K08641; EC 3.4.13.22]
  HGP31_18230: c-type cytochrome [K08738]
  HGP31_19950: cytochrome c family protein [K08738]
  HGP31_25500: amino acid ABC transporter ATP-binding protein [K10004; EC 7.4.2.1]
  HGP31_01705: sensor histidine kinase [K10125; EC 2.7.13.3]
  HGP31_25140: sensor histidine kinase [K10125; EC 2.7.13.3]
  HGP31_08195: PAS domain-containing protein [K10942; EC 2.7.13.3]
  HGP31_08200: sigma-54-dependent Fis family transcriptional regulator [K10943]
  HGP31_00825: PAS domain-containing protein [K11383; EC 2.7.13.3]
  HGP31_05725: PleD family two-component system response regulator [K11444; EC 2.7.7.65]
  HGP31_14065: TRAP transporter small permease [K11689]
  HGP31_02710: TolC family outer membrane protein [K12340]
  HGP31_09065: TolC family outer membrane protein [K12340]
  HGP31_03485: type II secretion system protein F [K12510]
  HGP31_03480: type II secretion system F family protein [K12511]
  HGP31_05700: purine-binding chemotaxis protein CheW [K13488]
  HGP31_05720: chemotaxis response regulator protein-glutamate methylesterase [K13491; EC 3.1.1.61]
  HGP31_16835: PAS domain S-box protein [K13924; EC 2.1.1.80, 3.1.1.61]
  HGP31_16910: PAS domain S-box protein [K13924; EC 2.1.1.80, 3.1.1.61]
  mprF (HGP31_06210): bifunctional lysylphosphatidylglycerol flippase/synthetase MprF [K14205; EC 2.3.2.3]
  HGP31_04315: HAMP domain-containing histidine kinase [K15011; EC 2.7.13.3]
  HGP31_25505: sensor histidine kinase [K17060; EC 2.7.13.3]
  msrQ (HGP31_26590): methionine sulfoxide reductase heme-binding subunit [K17247]
  HGP31_24260: sensor histidine kinase [K19609; EC 2.7.13.3]
  HGP31_23400: response regulator [K20973; EC 2.7.13.3]
  HGP31_24205: response regulator [K20974; EC 2.7.13.3]
  HGP31_20585: PAS domain-containing protein [K20975; EC 2.7.13.3]
  HGP31_28765: RNA polymerase sigma factor [K23514]
  HGP31_24005: low molecular weight phosphotyrosine protein phosphatase [K25307; EC 3.1.3.48]
  HGP31_03450: PAS domain-containing protein [K27076; EC 2.7.13.3]
  HGP31_13810: spore coat U domain-containing protein [K27078]
  HGP31_13825: spore coat protein U domain-containing protein [K27078]
  HGP31_13830: spore coat protein U domain-containing protein [K27078]
  HGP31_13835: spore coat protein U domain-containing protein [K27078]
  HGP31_13840: spore coat protein U domain-containing protein [K27078]
  HGP31_03475: tetratricopeptide repeat protein [K27079]
  HGP31_03445: hypothetical protein [K27080]
